# Selenocompound metabolism - Luteimonas fraxinea
KEGG pathway lfx00450
Organism: Luteimonas fraxinea (Prokaryotes > Bacteria > other Gammaproteobacteria > Luteimonas)
Projected from a reference pathway through KEGG orthologs, so not all of it need apply to this organism.
Class: Metabolism > Metabolism of other amino acids

[Reactions]
* L-Selenocysteine => L-Alanine + Hydrogen selenide. L-Selenocysteine + Reduced acceptor <=> Hydrogen selenide + L-Alanine + Acceptor (R03599, EC 4.4.1.16). Catalysed by cysteine desulfurase / selenocysteine lyase: LU699_02765.
* Se-Methyl-L-selenocysteine => Methaneselenol. Se-Methyl-L-selenocysteine + H2O <=> Pyruvate + Ammonia + Methaneselenol (R09366, EC 4.4.1.1). Catalysed by cystathionine gamma-lyase: LU699_11895.
* L-Selenocysteine => L-Selenocystathionine. O-Phosphorylhomoserine + L-Selenocysteine <=> L-Selenocystathionine + Orthophosphate (R04944, EC 2.5.1.48). Catalysed by cystathionine gamma-synthase: LU699_13535.
* Selenohomocysteine => L-Selenomethionine. Selenohomocysteine + 5-Methyltetrahydropteroyltri-L-glutamate <=> L-Selenomethionine + Tetrahydropteroyltri-L-glutamate (R09365, EC 2.1.1.13, 2.1.1.14). Catalysed by 5-methyltetrahydrofolate--homocysteine methyltransferase: LU699_00860, metH (LU699_00865); 5-methyltetrahydropteroyltriglutamate--homocysteine methyltransferase: metE (LU699_07585).
* L-Selenomethionine => Methaneselenol. L-Selenomethionine + H2O <=> Methaneselenol + Ammonia + 2-Oxobutanoate (R04770, EC 4.4.1.1). Catalysed by cystathionine gamma-lyase: LU699_11895.
* L-Selenomethionine => Selenomethionyl-tRNA(Met). ATP + L-Selenomethionine + tRNA(Met) <=> AMP + Diphosphate + Selenomethionyl-tRNA(Met) (R04773, EC 6.1.1.10). Catalysed by methionyl-tRNA synthetase: metG (LU699_14370).
* L-Selenocysteine => L-Selenocystathionine. O-Succinyl-L-homoserine + L-Selenocysteine <=> L-Selenocystathionine + Succinate (R04946, EC 2.5.1.48). Catalysed by cystathionine gamma-synthase: LU699_13535.
* Selenite => Hydrogen selenide. Hydrogen selenide + 3 NADP+ + 3 H2O <=> Selenite + 3 NADPH + 5 H+ (R03596, EC 1.8.1.9). Catalysed by thioredoxin reductase (NADPH): trxB (LU699_17515).
* Methylselenic acid => Methaneselenol. 2 NADPH + 2 H+ + Methylselenic acid <=> 2 NADP+ + 2 H2O + Methaneselenol (R09372, EC 1.8.1.9). Catalysed by thioredoxin reductase (NADPH): trxB.
